Organism: Glycine max
Source: MapMan bin assignment (MapMan store resource 533)

Genes assigned to this bin (4):
LOC100776463, LOC100780346, LOC100789338, LOC100819032

MapMan bin: Cell wall organisation > cell wall proteins > hydroxyproline-rich glycoprotein activities > extensin activities > extensin glycosylation > beta-1,3-arabinofuranosyltransferase (XEG113)
Identifier: 21.4.1.3.3.4
Parent bin: Cell wall organisation > cell wall proteins > hydroxyproline-rich glycoprotein activities > extensin activities > extensin glycosylation
